Phosphorylation of Emi1

Organism: Mus musculus
Source: Reactome R-MMU-176417

Inferred computationally, by protein orthology, from the curated human pathway; names of forms and residue numbers follow that pathway's proteins.

Part of: Regulation of APC/C activators between G1/S and early anaphase

Steps (the source gives no order):

Step 1. Phosphorylation of the Emi1 DSGxxS degron by Plk1
Equation: 2 ATP + Emi1:Cdc20/Cdh1 complex -> 2 ADP + phospho-Emi1(Ser 145, Ser 149):Cdc20/Cdh1 complexes
Compartment: nucleoplasm
Catalysed by: p-T210-PLK1 (Plk1), protein serine/threonine kinase activity (EC 2.7.11.-)
Where:
  Emi1:Cdc20/Cdh1 complex = complex of Cdc20/Cdh1, FBXO5
  Cdc20/Cdh1 = any of CDC20, FZR1, p-FZR1
  p-FZR1: with phosphorylated residue
  phospho-Emi1(Ser 145, Ser 149):Cdc20/Cdh1 complexes = complex of p-S145,S149-FBXO5 (Fbxo5), Cdc20/Cdh1
  p-S145,S149-FBXO5 (Fbxo5): with O-phospho-L-serine at 145, O-phospho-L-serine at 149
  p-T210-PLK1 (Plk1): with O-phospho-L-threonine at 210
References, PMID: 15469984
Follows, from another pathway: Association of Emi1 with Cdh1 (in Regulation of APC/C activators between G1/S and early anaphase); Association of Emi1 with Cdc20 (in Regulation of APC/C activators between G1/S and early anaphase)

Step 2. Phosphorylation of the Emi1 DSGxxS degron by Cyclin B:Cdc2
Equation: ATP + Emi1:Cdc20/Cdh1 complex -> ADP + Phospho-Emi1(Ser 182):Cdc20/Cdh1 complexes
Compartment: nucleoplasm
Catalysed by: CCNB1:p-T161-CDK1, cyclin-dependent protein serine/threonine kinase activity (EC 2.7.11.22)
Where:
  Phospho-Emi1(Ser 182):Cdc20/Cdh1 complexes = complex of Cdc20/Cdh1, p-S182-FBXO5 (Fbxo5)
  p-S182-FBXO5 (Fbxo5): with O-phospho-L-serine at 182
  CCNB1:p-T161-CDK1 = complex of CCNB1, p-T161-CDK1 (Cdk1)
  p-T161-CDK1 (Cdk1): with O-phospho-L-threonine at 161
References, PMID: 12791267
Follows, from another pathway: Dephosphorylation of nuclear Cyclin B1:phospho-Cdc2 (Thr 14, Tyr15) complexes by Cdc25 phosphatases (in Cyclin A/B1/B2 associated events during G2/M transition); Association of Emi1 with Cdh1 (in Regulation of APC/C activators between G1/S and early anaphase); Association of Emi1 with Cdc20 (in Regulation of APC/C activators between G1/S and early anaphase)

Members (6): Ccnb1, Cdc20, Cdk1, Fbxo5, Fzr1, Plk1